Reactions with no subsystem in Zymoseptoria brevis (part 1 of 2)
Subsystem of Zymoseptoria_brevis_gca_000966595.ASM96659v1-M-810.5470989024957 (icakin/zt-temperature-prothioconazole), a genome-scale metabolic model of Zymoseptoria brevis. It holds 367 reactions and 135 genes.

1. alcohol dehydrogenase (isobutanol) (1.1.1.1) (UF00017_C)
   2-methylpropanal + H+ + NADPH(4-) -> isobutanol + NADP(3-)  (cytosol)
   Genes: KJX93596 or KJX94940

2. L-histidinol:NAD+ oxidoreductase (1.1.1.23) (UF00087_C)
   H2O + L-histidinol(1+) + 2 NAD(1-) -> 3 H+ + L-histidine zwitterion + 2 NADH(2-)  (cytosol)
   Genes: KJX93787

3. (R)-2-hydroxyglutarate:NAD+ 2-oxidireductase (1.1.1.399) (UF00242_C)
   (R)-2-hydroxyglutarate + NAD(1-) <-> 2-oxoglutarate + H+ + NADH(2-)  (cytosol)
   Genes: KJX95336

4. For malate/oxaloacetate (1.1.99.40) (UF00307_C)
   2-oxoglutarate + (S)-malate <-> (R)-2-hydroxyglutarate + oxaloacetate(2-)  (cytosol)
   Genes: KJX97596 or KJX99550

5. (R)-2-hydroxyglutarate:pyruvate oxidoreductase [(R)-lactate-forming] (1.1.99.40) (UF00309_C)
   2-oxoglutarate + (R)-lactate <-> (R)-2-hydroxyglutarate + pyruvate  (cytosol)
   Genes: KJX97596 or KJX99550

6. L-Alanine:2-oxoglutarate aminotransferase (2.6.1.2) (UF01209_c)
   L-glutamate + pyruvate -> 2-oxoglutarate + L-alanine zwitterion  (cytosol)
   Genes: KJY00727

7. L-Leucine:2-oxoglutarate aminotransferase (2.6.1.6|2.6.1.42|2.6.1.67) (UF01231_c)
   4-methyl-2-oxopentanoate + L-glutamate <-> 2-oxoglutarate + L-leucine zwitterion  (cytosol)
   Genes: KJX92973 or KJX93780

8. (1R.2S)-1-hydroxybutane-1.2.4-tricarboxylate:NAD+ oxidoreductase (decarboxylating);homoisocitrate:NAD+ oxidoreductase (decarboxylating) (1.1.1.87|1.1.1.286) (UF00273_c)
   (-)-homoisocitrate(3-) + NAD(1-) <-> 2-oxoadipate(2-) + CO2 + NADH(2-)  (cytosol)
   Genes: KJX95607

9. methanol:hydrogen-peroxide oxidoreductase (1.11.1.6|1.11.1.7|1.11.1.21) (UF00315_C)
   methanol + hydrogen peroxide -> formaldehyde + 2 H2O  (cytosol)
   Genes: KJX96953 or KJX95176

10. S-(hydroxymethyl)glutathione formaldehyde-lyase (glutathione-forming)(4.4.1.22) (UF02148_c)
   formaldehyde + reduced glutathione -> S-(hydroxymethyl)glutathione(1-) + H+  (cytosol)
   Genes: KJX92529

11. nitric oxide. NADPH2:oxygen oxidoreductase (1.14.12.17) (UF00347_C)
   NADPH(4-) + 2 nitric oxide + 2 dioxygen -> H+ + NADP(3-) + 2 nitrate  (cytosol)

12. (1.14.13.-) (UF00370_M)
   2-hexaprenyl-6-methoxyphenol + dioxygen -> 2-Hexaprenyl-6-methoxy-1,4-benzoquinone + H2O  (mitochondrion)

13. (1.14.13.12) (UF00387_C)
   benzoate(1-) + H+ + NADPH(4-) + dioxygen -> 4-hydroxybenzoate + H2O + NADP(3-)  (cytosol)
   Genes: KJX95494

14. Carbon-monoxide:oxygen oxidoreductase (1.2.2.4) (UF00541_C)
   carbon monoxide + H2O + dioxygen -> CO2 + hydrogen peroxide  (cytosol)

15. acyl-[acyl-carrier protein]:NADP+ oxidoreductase (1.3.1.10) (UF00558_C)
   (2E)-glutarate-methylester-[acp] + NADPH(4-) + H+ -> glutarate-methylester-[acp] + NADP(3-)  (cytosol)

16. beta-ketoacyl-[acyl-carrier-protein] synthase I (2.3.1.41) (UF01030_C), EC 2.3.1.85, 2.3.1.86, 2.3.1.179, 2.3.1.-
   glutarate-methylester-[acp] + malonyl-[acp] -> 3-ketopimelate-methylester-[acp] + holo-[acp] + CO2  (cytosol)
   Genes: KJX94670

17. acyl-[acyl-carrier protein]:NADP+ oxidoreductase (1.3.1.10) (UF00559_C)
   (2E)-pimelate-methylester-[acp] + NADPH(4-) + H+ -> pimelate-methylester-[acp] + NADP(3-)  (cytosol)

18. enoyl-[acyl-carrier-protein] reductase (NADPH) (1.3.1.10|1.3.1.39|1.3.1.104) (UF00568_C)
   NADPH(4-) + (2E)-decenoyl-[acp] -> H+ + NADP(3-) + decanoyl-[acp]  (cytosol)

19. enoyl-[acyl-carrier-protein] reductase (NADPH) (1.3.1.10|1.3.1.39|1.3.1.104) (UF00569_C)
   NADPH(4-) + (2E)-dodecenoyl-[acp] -> H+ + NADP(3-) + dodecanoyl-[acp]  (cytosol)

20. enoyl-[acyl-carrier-protein] reductase (NADPH) (1.3.1.10|1.3.1.39|1.3.1.104) (UF00570_C)
   NADPH(4-) + (2E)-hexadecenoyl-[acp] -> H+ + NADP(3-) + palmitoyl-[acp]  (cytosol)

21. beta-ketoacyl synthetase (2.3.1.41) (UF01023_C), EC 2.3.1.85, 2.3.1.86, 2.3.1.179, 2.3.1.-
   palmitoyl-[acp] + malonyl-[acp] -> 3-oxo-stearoyl-[acp] + holo-[acp] + CO2 + H+  (cytosol)
   Genes: KJX94670

22. enoyl-[acyl-carrier-protein] reductase (NADPH) (1.3.1.10|1.3.1.39|1.3.1.104) (UF00571_C)
   NADPH(4-) + (2E)-octadecenoyl-[acp] -> H+ + NADP(3-) + stearoyl-[acp]  (cytosol)

23. enoyl-[acyl-carrier-protein] reductase (NADPH) (1.3.1.10|1.3.1.39|1.3.1.104) (UF00572_C)
   NADPH(4-) + (2E)-tetradecenoyl-[acp] -> H+ + NADP(3-) + tetradecanoyl-[acp]  (cytosol)

24. enoyl-[acyl-carrier-protein] reductase (NADPH) (1.3.1.10|1.3.1.39|1.3.1.104) (UF00574_C)
   NADPH(4-) + (2E)-hexenoyl-[acp] -> H+ + hexanoyl-[acp] + NADP(3-)  (cytosol)

25. beta-ketoacyl synthetase (2.3.1.41) (UF01028_C), EC 2.3.1.85, 2.3.1.86, 2.3.1.179, 2.3.1.-
   hexanoyl-[acp] + malonyl-[acp] + H+ -> 3-oxo-octanoyl-[acp] + holo-[acp] + CO2  (cytosol)
   Genes: KJX94670

26. enoyl-[acyl-carrier-protein] reductase (NADPH) (1.3.1.10|1.3.1.39|1.3.1.104) (UF00575_C)
   NADPH(4-) + (2E)-octenoyl-[acp] -> H+ + NADP(3-) + octanoyl-[acp]  (cytosol)

27. beta-ketoacyl synthetase (2.3.1.41) (UF01025_C), EC 2.3.1.85, 2.3.1.86, 2.3.1.179, 2.3.1.-
   octanoyl-[acp] + malonyl-[acp] + H+ -> 3-oxo-decanoyl-[acp] + holo-[acp] + CO2  (cytosol)
   Genes: KJX94670

28. enoyl-[acyl-carrier-protein] reductase (NADPH) (1.3.1.10|1.3.1.39|1.3.1.104) (UF00576_C)
   (2E)-butenoyl-[acp] + NADPH(4-) -> butyryl-[acp] + H+ + NADP(3-)  (cytosol)

29. acyl-CoA oxidase (1.3.3.6) (UF00617_X)
   (7Z,10Z,13Z)-hexadecatrienoyl-CoA + dioxygen -> (2E,7Z,10Z,13Z)-hexadecatetraenoyl-CoA + hydrogen peroxide + 2 H+  (peroxisome)
   Genes: KJX95356 or KJX92794

30. acyl-CoA oxidase (1.3.3.6) (UF00618_X)
   (5Z,8Z,11Z)-tetradecatrienoyl-CoA + dioxygen -> (2E,5Z,8Z,11Z)-tetradecatetraenoyl-CoA + hydrogen peroxide + 2 H+  (peroxisome)
   Genes: KJX95356 or KJX92794

31. acyl-CoA oxidase (1.3.3.6) (UF00619_X)
   (4Z,7Z)-decadienoyl-CoA + dioxygen -> (2E,4Z,7Z)-decatrienoyl-CoA + hydrogen peroxide + 2 H+  (peroxisome)
   Genes: KJX95356 or KJX92794

32. 2.4-dienoyl-CoA reductase (NADPH) (1.3.1.34) (UF00588_X)
   (2E,4Z,7Z)-decatrienoyl-CoA + NADPH(4-) + H+ -> (3E,7Z)-decadienoyl-CoA + NADP(3-)  (peroxisome)
   Genes: KJX92641

33. (S)-Malate:NADP+ oxidoreductase(oxaloacetate-decarboxylating) (1.1.1.40) (UF00246_x)
   (S)-malate + NADP(3-) -> CO2 + NADPH(4-) + pyruvate  (peroxisome)
   Genes: KJY00632

34. 2.4-dienoyl-CoA reductase (NADPH) (1.3.1.34) (UF00584_X)
   (2E,4Z,8Z)-tetradecatrienoyl-CoA + NADPH(4-) + H+ -> (3E,8Z)-tetradecadienoyl-CoA + NADP(3-)  (peroxisome)
   Genes: KJX92641

35. Acetaldehyde:NADP+ oxidoreductase(1.2.1.4|1.2.1.5|1.2.1.-) (UF00503_x)
   acetaldehyde + H2O + NADP(3-) -> acetate + 2 H+ + NADPH(4-)  (peroxisome)
   Genes: KJY01957 or KJX97185 or KJX94385 or KJX95724

36. Acetate:CoA ligase (AMP-forming) (6.2.1.1) (UF02268_x)
   acetate + ATP(4-) + coenzyme A(4-) -> acetyl-CoA(4-) + AMP(2-) + diphosphate(3-)  (peroxisome)
   Genes: KJX94893

37. Acetyl-CoA:carnitine O-acetyltransferase (2.3.1.7) (UF01044_X)
   acetyl-CoA(4-) + L-carnitine <-> O-acetyl-L-carnitine + coenzyme A(4-)  (peroxisome)
   Genes: KJX93149

38. long-chain-fatty-acid:CoA ligase (AMP-forming) (6.2.1.3) (UF02315_X)
   ATP(4-) + coenzyme A(4-) + (3Z)-octenoate -> AMP(2-) + (3Z)-octenoyl-CoA + diphosphate(3-)  (peroxisome)
   Genes: KJX94010 or KJY01041

39. long-chain-fatty-acid:CoA ligase (AMP-forming) (6.2.1.3) (UF02322_X)
   ATP(4-) + coenzyme A(4-) + (9Z,12Z,15Z)-alpha-linolenate + 2 H+ -> AMP(2-) + (9Z,12Z,15Z)-alpha-linolenoyl-CoA + diphosphate(3-)  (peroxisome)
   Genes: KJX94010 or KJY01041

40. acyl-CoA oxidase (1.3.3.6) (UF00616_X)
   dioxygen + (9Z,12Z,15Z)-alpha-linolenoyl-CoA -> (2E,9Z,12Z,15Z)-alpha-linolenoyl-CoA + hydrogen peroxide  (peroxisome)
   Genes: KJX95356 or KJX92794

41. acyl-CoA hydrolase (3.1.2.2|3.1.2.20) (UF02330_X)
   H2O + (9Z,12Z,15Z)-alpha-linolenoyl-CoA -> coenzyme A(4-) + 3 H+ + (9Z,12Z,15Z)-alpha-linolenate  (peroxisome)
   Genes: KJY01070

42. long-chain-fatty-acid:CoA ligase (AMP-forming) (6.2.1.3) (UF02325_X)
   ATP(4-) + coenzyme A(4-) + (9Z,12Z)-linoleate -> AMP(2-) + (9Z,12Z)-linoleoyl-CoA + diphosphate(3-)  (peroxisome)
   Genes: KJX94010 or KJY01041

43. acyl-CoA oxidase (1.3.3.6) (UF00621_X)
   dioxygen + (9Z,12Z)-linoleoyl-CoA -> (2E,9Z,12Z)-linoleoyl-CoA + hydrogen peroxide + 2 H+  (peroxisome)
   Genes: KJX95356 or KJX92794

44. acyl-CoA thioesterase (3.1.2.2|3.1.2.20) (UF01592_X)
   H2O + (9Z,12Z)-linoleoyl-CoA -> coenzyme A(4-) + H+ + (9Z,12Z)-linoleate  (peroxisome)
   Genes: KJY01070

45. long-chain-fatty-acid:CoA ligase (AMP-forming) (6.2.1.3) (UF02328_X)
   ATP(4-) + coenzyme A(4-) + (9Z)-oleate -> AMP(2-) + (9Z)-oleoyl-CoA + diphosphate(3-) + H+  (peroxisome)
   Genes: KJX94010 or KJY01041

46. oleoyl-CoA hydrolase (3.1.2.2|3.1.2.20) (UF01591_X)
   H2O + (9Z)-oleoyl-CoA -> coenzyme A(4-) + (9Z)-oleate  (peroxisome)
   Genes: KJY01070

47. long-chain-fatty-acid:CoA ligase (AMP-forming) (6.2.1.3) (UF02331_X)
   ATP(4-) + coenzyme A(4-) + decanoate -> AMP(2-) + decanoyl-CoA + diphosphate(3-)  (peroxisome)
   Genes: KJX94010 or KJY01041

48. acyl-CoA oxidase (1.3.3.6) (UF00643_X)
   decanoyl-CoA + dioxygen -> (2E)-decenoyl-CoA + hydrogen peroxide  (peroxisome)
   Genes: KJX95356 or KJX92794

49. long-chain-fatty-acid:CoA ligase (AMP-forming) (6.2.1.3) (UF02335_X)
   ATP(4-) + coenzyme A(4-) + dodecanoate -> AMP(2-) + dodecanoyl-CoA + diphosphate(3-)  (peroxisome)
   Genes: KJX94010 or KJY01041

50. acyl-CoA oxidase (1.3.3.6) (UF00644_X)
   dodecanoyl-CoA + dioxygen -> (2E)-dodecenoyl-CoA + hydrogen peroxide + 2 H+  (peroxisome)
   Genes: KJX95356 or KJX92794

51. acyl-CoA hydrolase (3.1.2.2|3.1.2.20) (UF01582_X), EC 3.1.2.19
   dodecanoyl-CoA + H2O -> coenzyme A(4-) + dodecanoate + H+  (peroxisome)
   Genes: KJY01070

52. long-chain-fatty-acid:CoA ligase (AMP-forming) (6.2.1.3) (UF02336_X)
   ATP(4-) + coenzyme A(4-) + tridecanoate -> AMP(2-) + diphosphate(3-) + tridecanoyl-CoA  (peroxisome)
   Genes: KJX94010 or KJY01041

53. acyl-CoA hydrolase (3.1.2.2|3.1.2.20) (UF01575_X)
   tridecanoyl-CoA + H2O -> tridecanoate + coenzyme A(4-) + H+  (peroxisome)
   Genes: KJY01070

54. long-chain-fatty-acid:CoA ligase (AMP-forming) (6.2.1.3) (UF02337_X)
   ATP(4-) + coenzyme A(4-) + tetradecanoate -> AMP(2-) + diphosphate(3-) + myristoyl-CoA(4-)  (peroxisome)
   Genes: KJX94010 or KJY01041

55. acyl-CoA oxidase (1.3.3.6) (UF00645_X)
   dioxygen + myristoyl-CoA(4-) -> hydrogen peroxide + (2E)-tetradecenoyl-CoA  (peroxisome)
   Genes: KJX95356 or KJX92794

56. long-chain fatty-acyl-CoA hydrolase (3.1.2.2|3.1.2.20) (UF01583_X)
   H2O + myristoyl-CoA(4-) -> coenzyme A(4-) + H+ + tetradecanoate  (peroxisome)
   Genes: KJY01070

57. long-chain-fatty-acid---CoA ligase (6.2.1.3) (UF02339_X)
   ATP(4-) + coenzyme A(4-) + palmitate -> AMP(2-) + palmitoyl-CoA(4-) + diphosphate(3-)  (peroxisome)
   Genes: KJX94010 or KJY01041

58. acyl-CoA oxidase (1.3.3.6) (UF00646_X)
   dioxygen + palmitoyl-CoA(4-) -> hydrogen peroxide + (2E)-hexadecenoyl-CoA  (peroxisome)
   Genes: KJX95356 or KJX92794

59. long-chain-fatty-acid---CoA ligase (6.2.1.3) (UF02340_X)
   ATP(4-) + coenzyme A(4-) + (9Z)-hexadecenoate -> AMP(2-) + (9Z)-palmitoleoyl-CoA + diphosphate(3-)  (peroxisome)
   Genes: KJX94010 or KJY01041

60. acyl-CoA oxidase (1.3.3.6) (UF00663_X)
   (9Z)-palmitoleoyl-CoA + dioxygen -> (2E,9Z)-hexadecadienoyl-CoA + hydrogen peroxide + 2 H+  (peroxisome)
   Genes: KJX95356 or KJX92794

61. palmitoyl-CoA hydrolase (3.1.2.2|3.1.2.20) (UF01589_X)
   H2O + (9Z)-palmitoleoyl-CoA -> coenzyme A(4-) + H+ + (9Z)-hexadecenoate  (peroxisome)
   Genes: KJY01070

62. long-chain-fatty-acid---CoA ligase (6.2.1.3) (UF02342_X)
   ATP(4-) + coenzyme A(4-) + H+ + stearate -> AMP(2-) + diphosphate(3-) + stearoyl-CoA(4-)  (peroxisome)
   Genes: KJX94010 or KJY01041

63. acyl-CoA oxidase (1.3.3.6) (UF00647_X)
   dioxygen + stearoyl-CoA(4-) -> hydrogen peroxide + (2E)-octadecenoyl-CoA  (peroxisome)
   Genes: KJX95356 or KJX92794

64. stearoyl-CoA hydrolase (3.1.2.2|3.1.2.20) (UF01585_X)
   H2O + stearoyl-CoA(4-) -> coenzyme A(4-) + 2 H+ + stearate  (peroxisome)
   Genes: KJY01070

65. long-chain-fatty-acid---CoA ligase (6.2.1.3) (UF02344_X)
   ATP(4-) + behenate + coenzyme A(4-) -> AMP(2-) + behenoyl-CoA(4-) + diphosphate(3-)  (peroxisome)
   Genes: KJX94010 or KJY01041

66. acyl-CoA oxidase (1.3.3.6) (UF00641_X)
   behenoyl-CoA(4-) + dioxygen -> (2E)-docosenoyl-CoA + hydrogen peroxide  (peroxisome)
   Genes: KJX95356 or KJX92794

67. long-chain-fatty-acid---CoA ligase (6.2.1.3) (UF02346_X)
   ATP(4-) + coenzyme A(4-) + cerotate -> AMP(2-) + hexacosanoyl-CoA + diphosphate(3-)  (peroxisome)
   Genes: KJX94010 or KJY01041

68. acyl-CoA oxidase (1.3.3.6) (UF00648_X)
   hexacosanoyl-CoA + dioxygen -> hydrogen peroxide + (2E)-hexacosenoyl-CoA  (peroxisome)
   Genes: KJX95356 or KJX92794

69. long-chain-fatty-acid---CoA ligase (6.2.1.3) (UF02348_X)
   ATP(4-) + coenzyme A(4-) + octanoate -> AMP(2-) + octanoyl-CoA(4-) + diphosphate(3-)  (peroxisome)
   Genes: KJX94010 or KJY01041

70. acyl-CoA oxidase (1.3.3.6) (UF00656_X)
   octanoyl-CoA(4-) + dioxygen -> (2E)-octenoyl-CoA + hydrogen peroxide  (peroxisome)
   Genes: KJX95356 or KJX92794

71. acyl-CoA hydrolase (3.1.2.2|3.1.2.20) (UF01586_X)
   H2O + octanoyl-CoA(4-) -> coenzyme A(4-) + H+ + octanoate  (peroxisome)
   Genes: KJY01070

72. CoA nucleotidohydrolase (3.6.1.-) (UF01817_x)
   coenzyme A(4-) + H2O -> 2 H+ + D-pantetheine 4'-phosphate(2-) + adenosine 3',5'-bismonophosphate(4-)  (peroxisome)

73. ATP:pantetheine-4'-phosphate adenylyltransferase (2.7.7.3) (UF01475_x)
   D-pantetheine 4'-phosphate(2-) + ATP(4-) + H+ -> 3'-dephospho-CoA(2-) + diphosphate(3-)  (peroxisome)
   Genes: KJX95596

74. ATP:dephospho-CoA 3'-phosphotransferase (2.7.1.24) (UF01321_x)
   3'-dephospho-CoA(2-) + ATP(4-) -> ADP(3-) + coenzyme A(4-) + H+  (peroxisome)
   Genes: KJX96269

75. ATP:pyruvate 2-O-phosphotransferase (2.7.1.40) (UF01344_x)
   ADP(3-) + H+ + phosphonatoenolpyruvate -> ATP(4-) + pyruvate  (peroxisome)
   Genes: KJY02331

76. ATP:1-phosphatidyl-1D-myo-inositol 3-phosphotransferase (2.7.1.137|2.7.1.154) (UF01295_x)
   ATP(4-) + 1-phosphatidyl-1D-myo-inositol(1-) -> 1-phosphatidyl-1D-myo-inositol 3-phosphate(3-) + ADP(3-) + H+  (peroxisome)
   Genes: KJX94903

77. ATP:dUMP phosphotransferase (2.7.4.4|2.7.4.9) (UF01446_x)
   ATP(4-) + dUMP(2-) <-> ADP(3-) + dUDP(3-)  (peroxisome)
   Genes: KJY02121

78. Succinate:CoA ligase (ADP-forming) (6.2.1.5) (UF02353_x)
   ADP(3-) + phosphate + succinyl-CoA <-> ATP(4-) + coenzyme A(4-) + succinate(2-)  (peroxisome)
   Genes: KJX95121

79. ATP:D-ribose 5-phosphotransferase (2.7.1.15) (UF01298_x)
   D-ribose + ATP(4-) -> ADP(3-) + H+ + aldehydo-D-ribose 5-phosphate(2-)  (peroxisome)
   Genes: KJX98446

80. ATP:(R)-glycerate 2-phosphotransferase (2.7.1.165) (UF01311_x)
   ATP(4-) + D-glycerate -> 2-phosphonato-D-glycerate(3-) + ADP(3-) + H+  (peroxisome)
   Genes: KJX97730

81. 2-phospho-D-glycerate hydro-lyase (phosphoenolpyruvate-forming) (4.2.1.11) (UF01968_x)
   2-phosphonato-D-glycerate(3-) <-> H2O + phosphonatoenolpyruvate  (peroxisome)
   Genes: KJY01506

82. ATP:pseudouridine 5'-phosphotransferase (2.7.1.83) (UF01398_x)
   pseudouridine + ATP(4-) -> pseudouridine 5'-phosphate(2-) + ADP(3-) + H+  (peroxisome)
   Genes: KJX98026

83. pseudouridine-5'-phosphate phosphohydrolase (3.1.3.96) (UF01676_x)
   pseudouridine 5'-phosphate(2-) + H2O -> pseudouridine + phosphate  (peroxisome)
   Genes: KJY00651

84. ATP:nicotinamide-nucleotide adenylyltransferase (2.7.7.1|2.7.7.18) (UF01465_x)
   ATP(4-) + H+ + NMN(-) -> NAD(1-) + diphosphate(3-)  (peroxisome)
   Genes: KJX99834 or KJX97636

85. (S)-malate:NAD+ oxidoreductase (decarboxylating) (1.1.1.38|1.1.1.39) (UF00236_x)
   (S)-malate + NAD(1-) -> CO2 + NADH(2-) + pyruvate  (peroxisome)
   Genes: KJY00632

86. alcohol dehydrogenase (1.1.1.-) (UF00005_x)
   4-hydroxybenzaldehyde + NADH(2-) + H+ -> 4-hydroxybenzyl alcohol + NAD(1-)  (peroxisome)

87. (1.2.3.-) (UF00543_x)
   4-hydroxybenzyl alcohol + dioxygen -> 4-hydroxybenzaldehyde + hydrogen peroxide  (peroxisome)

88. D-Glyceraldehyde:NAD+ oxidoreductase (1.2.1.3) (UF00491_x)
   D-glyceraldehyde + H2O + NAD(1-) -> D-glycerate + 2 H+ + NADH(2-)  (peroxisome)
   Genes: KJY01957 or KJX97185 or KJX94385 or KJX95724

89. Acetaldehyde:NAD+ oxidoreductase (1.2.1.3|1.2.1.5) (UF00495_x)
   acetaldehyde + H2O + NAD(1-) -> acetate + 2 H+ + NADH(2-)  (peroxisome)
   Genes: KJY01957 or KJX97185 or KJX94385 or KJX95724

90. 4-Hydroxyphenylacetaldehyde:NAD+ oxidoreductase (1.2.1.5|1.2.1.29|1.2.1.53) (UF00523_x)
   (4-hydroxyphenyl)acetaldehyde + H2O + NAD(1-) -> (4-hydroxyphenyl)acetate + 2 H+ + NADH(2-)  (peroxisome)
   Genes: KJY01957 or KJX97185 or KJX94385 or KJX95724

91. 4-Hydroxyphenylacetaldehyde:NADP+ oxidoreductase (1.2.1.5) (UF00521_x)
   (4-hydroxyphenyl)acetate + 2 H+ + NADPH(4-) -> (4-hydroxyphenyl)acetaldehyde + H2O + NADP(3-)  (peroxisome)
   Genes: KJY01957 or KJX97185 or KJX94385 or KJX95724

92. Phenylacetaldehyde:NAD+ oxidoreductase (1.2.1.5|1.2.1.39) (UF00524_x)
   H2O + NAD(1-) + phenylacetaldehyde -> 2 H+ + NADH(2-) + phenylacetate  (peroxisome)
   Genes: KJY01957 or KJX97185 or KJX94385 or KJX95724

93. Aldehyde:NADP+ oxidoreductase (1.2.1.5) (UF00522_x)
   2 H+ + NADPH(4-) + phenylacetate -> H2O + NADP(3-) + phenylacetaldehyde  (peroxisome)
   Genes: KJY01957 or KJX97185 or KJX94385 or KJX95724

94. NAD+ phosphohydrolase (3.6.1.9|3.6.1.22) (UF01861_x)
   H2O + NAD(1-) -> AMP(2-) + 2 H+ + NMN(-)  (peroxisome)
   Genes: KJX92110

95. pyruvate carboxy-lyase (acetaldehyde-forming) (4.1.1.1) (UF01871_x)
   H+ + pyruvate -> acetaldehyde + CO2  (peroxisome)
   Genes: KJX98906

96. 1-(5-phospho-D-ribosyl)-5-amino-4-imidazolecarboxylate carboxy-lyase (4.1.1.21) (UF01886_x)
   5-amino-1-(5-phosphonato-D-ribosyl)imidazol-3-ium + ATP(4-) + CO2 + H2O -> 5-amino-1-(5-phosphonato-D-ribosyl)imidazolium-4-carboxylate(2-) + ADP(3-) + 2 H+ + phosphate  (peroxisome)
   Genes: KJX99413

97. phosphoribosylaminoimidazole carboxylase (4.1.1.21) (UF01885_x)
   5-amino-1-(5-phosphonato-D-ribosyl)imidazol-3-ium + CO2 <-> 5-amino-1-(5-phosphonato-D-ribosyl)imidazolium-4-carboxylate(2-) + H+  (peroxisome)
   Genes: KJX99413

98. adipate-CoA ligase (6.2.1.-) (UF02266_x)
   adipate(2-) + ATP(4-) + coenzyme A(4-) -> adipoyl-CoA(5-) + AMP(2-) + diphosphate(3-)  (peroxisome)

99. Succinate--adipate CoA-transferase (UF01499_x)
   adipate(2-) + succinyl-CoA <-> adipoyl-CoA(5-) + succinate(2-)  (peroxisome)
   Genes: KJX99331

100. 1-Phosphatidyl-1D-myo-inositol 3-phosphate 3-phosphohydrolase (3.1.3.64|3.1.3.67) (UF01662_x)
   H2O + 1-phosphatidyl-1D-myo-inositol 3-phosphate(3-) -> phosphate + 1-phosphatidyl-1D-myo-inositol(1-)  (peroxisome)
   Genes: KJY01633

101. adenosine-3'.5'-bisphosphate 3'-phosphohydrolase (3.1.3.7) (UF01665_x)
   H2O + adenosine 3',5'-bismonophosphate(4-) -> AMP(2-) + phosphate  (peroxisome)
   Genes: KJX94582

102. 2.4-dienoyl-CoA reductase (NADPH) (1.3.1.34) (UF00587_X)
   (2E,4Z)-decadienoyl-CoA + NADPH(4-) + H+ -> (3E)-decenoyl-CoA + NADP(3-)  (peroxisome)
   Genes: KJX92641

103. 2.4-dienoyl-CoA reductase (NADPH) (1.3.1.34) (UF00590_X)
   (2E,4Z)-dodecadienoyl-CoA + NADPH(4-) + 3 H+ -> (3E)-dodecenoyl-CoA + NADP(3-)  (peroxisome)
   Genes: KJX92641

104. 2.4-dienoyl-CoA reductase (NADPH) (1.3.1.34) (UF00592_X)
   (2E,4Z)-octadienoyl-CoA + NADPH(4-) + H+ -> (3E)-octenoyl-CoA + NADP(3-)  (peroxisome)
   Genes: KJX92641

105. 2.4-dienoyl-CoA reductase (NADPH) (1.3.1.34) (UF00594_X)
   (2E,4Z,8Z,11Z)-tetradecatetraenoyl-CoA + NADPH(4-) + H+ -> (3E,8Z,11Z)-tetradecatrienoyl-CoA + NADP(3-)  (peroxisome)
   Genes: KJX92641

106. acyl-CoA oxidase (1.3.3.6) (UF00620_X)
   (5Z)-octenoyl-CoA + dioxygen -> (2E,5Z)-octadienoyl-CoA + hydrogen peroxide  (peroxisome)
   Genes: KJX95356 or KJX92794

107. acyl-CoA oxidase (1.3.3.6) (UF00622_X)
   (7Z,10Z)-hexadecadienoyl-CoA + dioxygen -> (2E,7Z,10Z)-hexadecatrienoyl-CoA + hydrogen peroxide + 2 H+  (peroxisome)
   Genes: KJX95356 or KJX92794

108. acyl-CoA oxidase (1.3.3.6) (UF00623_X)
   (5Z,8Z)-tetradecadienoyl-CoA + dioxygen -> (2E,5Z,8Z)-tetradecatrienoyl-CoA + hydrogen peroxide + 2 H+  (peroxisome)
   Genes: KJX95356 or KJX92794

109. acyl-CoA oxidase (1.3.3.6) (UF00624_X)
   (6Z)-dodecenoyl-CoA + dioxygen + 2 H+ -> (2E,6Z)-dodecadienoyl-CoA + hydrogen peroxide  (peroxisome)
   Genes: KJX95356 or KJX92794

110. acyl-CoA oxidase (1.3.3.6) (UF00625_X)
   (6Z,9Z)-dodecadienoyl-CoA + dioxygen + 2 H+ -> (2E,6Z,9Z)-dodecatrienoyl-CoA + hydrogen peroxide  (peroxisome)
   Genes: KJX95356 or KJX92794

111. acyl-CoA oxidase (1.3.3.6) (UF00631_X)
   (4Z)-decenoyl-CoA + dioxygen -> (2E,4Z)-decadienoyl-CoA + hydrogen peroxide  (peroxisome)
   Genes: KJX95356 or KJX92794

112. acyl-CoA oxidase (1.3.3.6) (UF00636_X)
   (5Z)-dodecenoyl-CoA + dioxygen -> (2E,5Z)-dodecadienoyl-CoA + hydrogen peroxide + 2 H+  (peroxisome)
   Genes: KJX95356 or KJX92794

113. acyl-CoA oxidase (1.3.3.6) (UF00639_X)
   (7Z)-tetradecenoyl-CoA + 2 H+ + dioxygen -> (2E,7Z)-tetradecadienoyl-CoA + hydrogen peroxide  (peroxisome)
   Genes: KJX95356 or KJX92794

114. acyl-CoA oxidase (1.3.3.6) (UF00640_X)
   icosanoyl-CoA(4-) + dioxygen -> (2E)-icosenoyl-CoA + hydrogen peroxide  (peroxisome)
   Genes: KJX95356 or KJX92794

115. acyl-CoA oxidase (1.3.3.6) (UF00642_X)
   dioxygen + tetracosanoyl-CoA -> hydrogen peroxide + (2E)-tetracosenoyl-CoA  (peroxisome)
   Genes: KJX95356 or KJX92794

116. acyl-CoA oxidase (1.3.3.6) (UF00657_X)
   hexanoyl-CoA(4-) + dioxygen -> (2E)-hexenoyl-CoA + hydrogen peroxide  (peroxisome)
   Genes: KJX95356 or KJX92794

117. acyl-CoA oxidase (1.3.3.6) (UF00658_X)
   butyryl-CoA(4-) + dioxygen -> (2E)-crotonoyl-CoA + hydrogen peroxide  (peroxisome)
   Genes: KJX95356 or KJX92794

118. dihydroorotate dehydrogenase, molecular oxygen can replace fumarate (1.3.98.1) (UF00718_C)
   (S)-dihydroorotate + dioxygen -> hydrogen peroxide + orotate  (cytosol)
   Genes: KJY01016

119. NADPH:oxygen oxidoreductase (1.6.3.1) (UF00795_C)
   H+ + NADPH(4-) + dioxygen -> hydrogen peroxide + NADP(3-)  (cytosol)
   Genes: KJX92135

120. acyl-[acyl-carrier-protein]:malonyl-[acyl-carrier-protein] C-acyltransferase (decarboxylating) (2.3.1.41) (UF01026_R), EC 2.3.1.85, 2.3.1.86, 2.3.1.179, 2.3.1.-
   malonyl-CoA(5-) + stearoyl-CoA(4-) + H+ -> 3-oxo-icosanoyl-CoA(4-) + CO2 + coenzyme A(4-)  (endoplasmic reticulum)
   Genes: KJX94670

121. beta-ketoacyl-[acyl-carrier-protein] synthase I (2.3.1.41) (UF01029_C), EC 2.3.1.85, 2.3.1.86, 2.3.1.179, 2.3.1.-
   malonate-methylester-[acp] + malonyl-[acp] -> holo-[acp] + 3-ketoglutarate-methylester-[acp]  (cytosol)
   Genes: KJX94670

122. mannosyl transferase (2.4.1.-) (UF01078_C)
   dolichyl D-mannosyl phosphate + H+ -> dolichyl phosphate + (1->4)-beta-D-mannan  (cytosol)

123. artificial (UF02409_C)
   6.1736 (1->4)-beta-D-mannan -> mannan 1 g  (cytosol)

124. BIOMASS - artificial (BIOMASS)
   0.253 (1->3)-beta-D-glucan 1 g [cytosol] + 0.048 ash 1 g [cytosol] + 60 ATP(4-) [cytosol] + 0.01 chitin 1 g [cytosol] + 0.005 DNA 1 g [cytosol] + 0.1 glycogen 1 g [cytosol] + 60 H2O [cytosol] + 0.07 mannan 1 g [cytosol] + 0.04 phospholipid 1 g [cytosol] + 0.4 protein [cytosol] + 0.058 RNA 1 g [cytosol] + 0.001 sterol [endoplasmic reticulum] + 0.015 Trehalose 1 g [cytosol] + 0.0001 ferricytochrome c [cytosol] + 0.0001 ferrocytochrome c [cytosol] + 0.0001 retinoate [cytosol] + 0.0001 thiamine(+) triphosphate(4-) [cytosol] + 0.0001 riboflavin(1-) [cytosol] + 0.0001 biotinate [cytosol] + 0.0001 ubiquinone-6 [mitochondrion] + 0.0001 coenzyme A(4-) [cytosol] + 0.0001 (6S)-5,6,7,8-tetrahydrofolate [cytosol] -> 60 ADP(3-) [cytosol] + biomass 1 gDCW [cytosol] + 60 H+ [cytosol] + 60 phosphate [cytosol]

125. (2.4.1.11) (UF01093_C)
   H2O + UDP-D-glucose(2-) -> Glycogen C6H10O5 + H+ + UDP(3-)  (cytosol)
   Genes: KJX99607

126. (2.4.1.1) (UF01092_C)
   Glycogen C6H10O5 + phosphate -> alpha-D-glucose 1-phosphate(2-)  (cytosol)
   Genes: KJX97889

127. (3.2.1.3) (UF01729_C)
   Glycogen C6H10O5 + H2O -> alpha-D-glucose  (cytosol)
   Genes: KJX93562

128. dATP:D-glucose 6-phosphotransferase (2.7.1.1) (UF01265_C)
   dATP(4-) + alpha-D-glucose -> dADP(3-) + alpha-D-glucose 6-phosphate(2-) + H+  (cytosol)
   Genes: KJX98596

129. artificial (UF02408_C)
   5.5507 Glycogen C6H10O5 -> glycogen 1 g  (cytosol)

130. (2.7.1.40) (UF01345_C)
   H+ + phosphonatoenolpyruvate + UDP(3-) -> pyruvate + UTP(4-)  (cytosol)
   Genes: KJY02331

131. ATP:D-fructose-6-phosphate 1-phosphotransferase (2.7.1.11) (UF01282_C)
   beta-D-fructofuranose 6-phosphate(2-) + UTP(4-) -> beta-D-fructofuranose 1,6-bisphosphate(4-) + H+ + UDP(3-)  (cytosol)
   Genes: KJX94440

132. nucleoside kinase (2.7.1.73) (UF01387_C)
   2'-deoxyadenosine + UTP(4-) <-> dAMP(2-) + H+ + UDP(3-)  (cytosol)

133. adenylate kinase (2.7.4.3) (UF01425_C)
   dAMP(2-) + dATP(4-) -> 2 dADP(3-)  (cytosol)
   Genes: KJX94819

134. (2.7.1.11) (UF01287_C)
   sedoheptulose 7-phosphate(2-) + UTP(4-) -> H+ + sedoheptulose 1,7-bisphosphate(4-) + UDP(3-)  (cytosol)
   Genes: KJX94440

135. (2.7.4.3) (UF01422_C)
   UMP(2-) + UTP(4-) -> 2 UDP(3-)  (cytosol)
   Genes: KJX94819

136. artificial (UF02414_C)
   0.716 ATP(4-) + 0.697 CTP(4-) + 0.718 GTP(4-) + H2O + 3.064 H+ + 0.934 UTP(4-) -> 3.064 diphosphate(3-) + RNA 1 g  (cytosol)

137. Glycogen synthase (2.4.1.11) (UF01094_C)
   H2O + UDP-D-glucose(2-) -> (1,4-alpha-D-glucosyl)n + H+ + UDP(3-)  (cytosol)
   Genes: KJX99607

138. (2.4.1.18) (UF01104_C)
   (1,4-alpha-D-glucosyl)n -> Glycogen C6H10O5  (cytosol)
   Genes: KJX93095

139. (2.4.2.-|4.1.3.-) (UF01113_C)
   L-glutamine zwitterion + 5-[(5-phospho-1-deoxy-D-ribulos-1-ylimino)methylamino]-1-(5-phospho-beta-D-ribosyl)imidazole-4-carboxamide(4-) -> 5-amino-1-(5-phospho-D-ribosyl)imidazole-4-carboxamide(2-) + D-erythro-1-(imidazol-4-yl)glycerol 3-phosphate(2-) + L-glutamate + H+  (cytosol)

140. acetyl-CoA:L-glutamate N-acetyltransferase (2.3.1.1) (UF00872_c)
   acetyl-CoA(4-) + L-glutamate -> N-acetyl-L-glutamate(2-) + coenzyme A(4-) + H+  (cytosol)
   Genes: KJY02460

141. Acetyl-CoA:carnitine O-acetyltransferase (2.3.1.7) (UF01044_C)
   acetyl-CoA(4-) + L-carnitine <-> O-acetyl-L-carnitine + coenzyme A(4-)  (cytosol)
   Genes: KJX93149

142. medium-chain acyl-CoA ligase (6.2.1.1|6.2.1.2) (UF02299_C)
   ATP(4-) + coenzyme A(4-) + hexanoate -> AMP(2-) + hexanoyl-CoA(4-) + diphosphate(3-)  (cytosol)
   Genes: KJX94893

143. 5'-nucleotidase (UF01644_C), EC 3.1.3.5, 3.1.3.99
   AMP(2-) + H2O -> adenosine + phosphate  (cytosol)
   Genes: KJX94697

144. purine-nucleoside phosphorylase (2.4.2.1) (UF01115_C)
   adenosine + phosphate <-> adenine + alpha-D-ribose 1-phosphate(2-)  (cytosol)
   Genes: KJX92487

145. acyl-CoA hydrolase (3.1.2.2|3.1.2.20) (UF01594_C)
   H2O + hexanoyl-CoA(4-) -> coenzyme A(4-) + H+ + hexanoate  (cytosol)
   Genes: KJY01070

146. long-chain-fatty-acid:CoA ligase (AMP-forming) (6.2.1.3) (UF02325_C)
   ATP(4-) + coenzyme A(4-) + (9Z,12Z)-linoleate -> AMP(2-) + (9Z,12Z)-linoleoyl-CoA + diphosphate(3-)  (cytosol)
   Genes: KJX94010 or KJY01041

147. acyl-CoA thioesterase (3.1.2.2|3.1.2.20) (UF01592_C)
   H2O + (9Z,12Z)-linoleoyl-CoA -> coenzyme A(4-) + H+ + (9Z,12Z)-linoleate  (cytosol)
   Genes: KJY01070

148. long-chain-fatty-acid:CoA ligase (AMP-forming) (6.2.1.3) (UF02328_C)
   ATP(4-) + coenzyme A(4-) + (9Z)-oleate -> AMP(2-) + (9Z)-oleoyl-CoA + diphosphate(3-) + H+  (cytosol)
   Genes: KJX94010 or KJY01041

149. oleoyl-CoA hydrolase (3.1.2.2|3.1.2.20) (UF01591_C)
   H2O + (9Z)-oleoyl-CoA -> coenzyme A(4-) + (9Z)-oleate  (cytosol)
   Genes: KJY01070

150. medium-chain acyl-CoA ligase (6.2.1.1|6.2.1.2) (UF02329_C)
   ATP(4-) + butyrate + coenzyme A(4-) -> AMP(2-) + butyryl-CoA(4-) + diphosphate(3-)  (cytosol)
   Genes: KJX94893

151. acyl-CoA hydrolase (3.1.2.2|3.1.2.20) (UF01593_C)
   H2O + butyryl-CoA(4-) -> coenzyme A(4-) + H+ + butyrate  (cytosol)
   Genes: KJY01070

152. long-chain-fatty-acid:CoA ligase (AMP-forming) (6.2.1.3) (UF02331_C)
   ATP(4-) + coenzyme A(4-) + decanoate -> AMP(2-) + decanoyl-CoA + diphosphate(3-)  (cytosol)
   Genes: KJX94010 or KJY01041

153. acyl-CoA hydrolase (3.1.2.2|3.1.2.20) (UF01565_C)
   H2O + decanoyl-CoA -> coenzyme A(4-) + H+ + decanoate  (cytosol)
   Genes: KJY01070

154. long-chain-fatty-acid:CoA ligase (AMP-forming) (6.2.1.3) (UF02334_C)
   ATP(4-) + coenzyme A(4-) + undecanoate -> AMP(2-) + diphosphate(3-) + undecanoyl-CoA + 2 H+  (cytosol)
   Genes: KJX94010 or KJY01041

155. acyl-CoA hydrolase (3.1.2.2|3.1.2.20) (UF01580_C)
   undecanoyl-CoA + H2O + H+ -> undecanoate + coenzyme A(4-)  (cytosol)
   Genes: KJY01070

156. long-chain-fatty-acid:CoA ligase (AMP-forming) (6.2.1.3) (UF02335_C)
   ATP(4-) + coenzyme A(4-) + dodecanoate -> AMP(2-) + dodecanoyl-CoA + diphosphate(3-)  (cytosol)
   Genes: KJX94010 or KJY01041

157. acyl-CoA hydrolase (3.1.2.2|3.1.2.19|3.1.2.20) (UF01582_C)
   H2O + dodecanoyl-CoA -> coenzyme A(4-) + H+ + dodecanoate  (cytosol)
   Genes: KJY01070

158. long-chain-fatty-acid:CoA ligase (AMP-forming) (6.2.1.3) (UF02337_C)
   ATP(4-) + coenzyme A(4-) + tetradecanoate -> AMP(2-) + diphosphate(3-) + myristoyl-CoA(4-)  (cytosol)
   Genes: KJX94010 or KJY01041

159. long-chain fatty-acyl-CoA hydrolase (3.1.2.2|3.1.2.20) (UF01583_C)
   H2O + myristoyl-CoA(4-) -> coenzyme A(4-) + H+ + tetradecanoate  (cytosol)
   Genes: KJY01070

160. long-chain-fatty-acid---CoA ligase (6.2.1.3) (UF02339_C)
   ATP(4-) + coenzyme A(4-) + palmitate -> AMP(2-) + palmitoyl-CoA(4-) + diphosphate(3-)  (cytosol)
   Genes: KJX94010 or KJY01041

161. artificial (UF02397_C)
   0.5665 (9Z)-palmitoleoyl-CoA + 0.2503 (9Z)-oleoyl-CoA + 0.1533 palmitoyl-CoA(4-) + 0.0184 stearoyl-CoA(4-) + 0.0115 myristoyl-CoA(4-) -> acyl-CoA  (cytosol)

162. sterol O-acyltransferase (2.3.1.26) (UF00981_c)
   acyl-CoA + 9xi-episterol + 2 H+ -> coenzyme A(4-) + episterol ester  (cytosol)
   Genes: KJX92860

163. long-chain-fatty-acid---CoA ligase (6.2.1.3) (UF02340_C)
   ATP(4-) + coenzyme A(4-) + (9Z)-hexadecenoate -> AMP(2-) + (9Z)-palmitoleoyl-CoA + diphosphate(3-)  (cytosol)
   Genes: KJX94010 or KJY01041

164. palmitoyl-CoA hydrolase (3.1.2.2|3.1.2.20) (UF01589_C)
   H2O + (9Z)-palmitoleoyl-CoA -> coenzyme A(4-) + H+ + (9Z)-hexadecenoate  (cytosol)
   Genes: KJY01070

165. long-chain-fatty-acid---CoA ligase (6.2.1.3) (UF02342_C)
   ATP(4-) + coenzyme A(4-) + H+ + stearate -> AMP(2-) + diphosphate(3-) + stearoyl-CoA(4-)  (cytosol)
   Genes: KJX94010 or KJY01041

166. long-chain-fatty-acid---CoA ligase (6.2.1.3) (UF02345_C)
   ATP(4-) + coenzyme A(4-) + lignocerate -> AMP(2-) + diphosphate(3-) + tetracosanoyl-CoA  (cytosol)
   Genes: KJX94010 or KJY01041

167. long-chain-fatty-acid---CoA ligase (6.2.1.3) (UF02346_C)
   ATP(4-) + coenzyme A(4-) + cerotate -> AMP(2-) + hexacosanoyl-CoA + diphosphate(3-)  (cytosol)
   Genes: KJX94010 or KJY01041

168. long-chain-fatty-acid---CoA ligase (6.2.1.3) (UF02347_C)
   ATP(4-) + coenzyme A(4-) + heptanoate -> AMP(2-) + heptanoyl-CoA + diphosphate(3-)  (cytosol)
   Genes: KJX94010 or KJY01041

169. acyl-CoA hydrolase (3.1.2.2|3.1.2.20) (UF01578_C)
   heptanoyl-CoA + H2O -> heptanoate + coenzyme A(4-) + H+  (cytosol)
   Genes: KJY01070

170. long-chain-fatty-acid---CoA ligase (6.2.1.3) (UF02348_C)
   ATP(4-) + coenzyme A(4-) + octanoate -> AMP(2-) + octanoyl-CoA(4-) + diphosphate(3-)  (cytosol)
   Genes: KJX94010 or KJY01041

171. acyl-CoA hydrolase (3.1.2.2|3.1.2.20) (UF01586_C)
   H2O + octanoyl-CoA(4-) -> coenzyme A(4-) + H+ + octanoate  (cytosol)
   Genes: KJY01070

172. long-chain-fatty-acid---CoA ligase (6.2.1.3) (UF02349_C)
   ATP(4-) + coenzyme A(4-) + nonanoate -> AMP(2-) + nonanoyl-CoA + diphosphate(3-)  (cytosol)
   Genes: KJX94010 or KJY01041

173. acyl-CoA hydrolase (3.1.2.2|3.1.2.20) (UF01579_C)
   nonanoyl-CoA + H2O -> nonanoate + coenzyme A(4-) + H+  (cytosol)
   Genes: KJY01070

174. adipate-CoA ligase (6.2.1.-) (UF02266_c)
   adipate(2-) + ATP(4-) + coenzyme A(4-) -> adipoyl-CoA(5-) + AMP(2-) + diphosphate(3-)  (cytosol)

175. Succinate--adipate CoA-transferase (UF01499_c)
   adipate(2-) + succinyl-CoA <-> adipoyl-CoA(5-) + succinate(2-)  (cytosol)
   Genes: KJX99331

176. Acetoacetate:CoA ligase (AMP-forming) (6.2.1.16) (UF02278_c)
   acetoacetate + ATP(4-) + coenzyme A(4-) -> acetoacetyl-CoA(4-) + AMP(2-) + diphosphate(3-)  (cytosol)
   Genes: KJX98320 or KJX98640

177. sterol estarase (3.1.1.13) (UF01515_c)
   episterol ester + H2O -> 9xi-episterol + fatty acid  (cytosol)
   Genes: KJY00424

178. artificial (UF02449_C)
   fatty acid -> 0.1533 palmitate + 0.5665 (9Z)-hexadecenoate + 0.0184 stearate + 0.2503 (9Z)-oleate + 0.0115 tetradecanoate  (cytosol)

179. sterol O-acyltransferase (2.3.1.26) (UF00982_c)
   acyl-CoA + ergosterol + 2 H+ -> coenzyme A(4-) + ergosterol ester  (cytosol)
   Genes: KJX92860

180. sterol estarase (3.1.1.13) (UF01516_c)
   ergosterol ester + H2O -> ergosterol + fatty acid  (cytosol)
   Genes: KJY00424

181. sterol O-acyltransferase (2.3.1.26) (UF00983_c)
   acyl-CoA + fecosterol + 2 H+ -> coenzyme A(4-) + fecosterol ester  (cytosol)
   Genes: KJX92860

182. sterol estarase (3.1.1.13) (UF01517_c)
   fecosterol ester + H2O -> fatty acid + fecosterol  (cytosol)
   Genes: KJY00424

183. sterol O-acyltransferase (2.3.1.26) (UF00984_c)
   acyl-CoA + lanosterol + 2 H+ -> coenzyme A(4-) + lanosterol ester  (cytosol)
   Genes: KJX92860

184. sterol estarase (3.1.1.13) (UF01518_c)
   H2O + lanosterol ester -> fatty acid + lanosterol  (cytosol)
   Genes: KJY00424